Organism: Gallus gallus

Inferred computationally, by protein orthology, from the curated human pathway; names of forms and residue numbers follow that pathway's proteins.

Steps in order:

Reaction 1: Activated FGFR1 binds FRS2
Activated FGFR1 + FRS2(1-508) => Activated FGFR1:FRS2
Compartment: plasma membrane
Where:
  Activated FGFR1 = any of Activated FGFR1b homodimer, Activated FGFR1c homodimer, Activated FGFR1c bound to FGF23:Klotho
  Activated FGFR1b homodimer = complex of HS, p-8Y-FGFR1b dimer, 2 FGFR1b-binding FGFs
  HS = heparan sulfate
  p-8Y-FGFR1b dimer = complex of 2 p-8Y-FGFR1b (FGFR1)
  p-8Y-FGFR1b (FGFR1): with O4'-phospho-L-tyrosine at 463, O4'-phospho-L-tyrosine at 583, O4'-phospho-L-tyrosine at 585, O4'-phospho-L-tyrosine at 653, O4'-phospho-L-tyrosine at 654, O4'-phospho-L-tyrosine at 730, O4'-phospho-L-tyrosine at 766, O4'-phospho-L-tyrosine at 776
  FGFR1b-binding FGFs = any of FGF1, FGF2(143-288), FGF3, FGF10, FGF22
  Activated FGFR1c homodimer = complex of HS, 2 p-8Y-FGFR1c (FGFR1), 2 FGFR1c-binding FGFs
  p-8Y-FGFR1c (FGFR1): with O4'-phospho-L-tyrosine at 463, O4'-phospho-L-tyrosine at 583, O4'-phospho-L-tyrosine at 585, O4'-phospho-L-tyrosine at 653, O4'-phospho-L-tyrosine at 654, O4'-phospho-L-tyrosine at 730, O4'-phospho-L-tyrosine at 766, O4'-phospho-L-tyrosine at 776
  FGFR1c-binding FGFs = any of FGF1, FGF2(143-288), FGF4(31-206), FGF5-1, FGF8-1, FGF9, FGF20, GalNAc-T178-FGF23(25-251)
  GalNAc-T178-FGF23(25-251): with O-(N-acetylamino)galactosyl-L-threonine at 178
  Activated FGFR1c bound to FGF23:Klotho = complex of HS, 2 p-8Y-FGFR1c (FGFR1), 2 Klotho bound to FGF23
  Klotho bound to FGF23 = complex of FGF23(25-251), Klotho homodimer
  Klotho homodimer = complex of 2 Klotho
  Klotho = any of Membrane-bound Klotho homodimer, Secreted Klotho homodimer
  Membrane-bound Klotho homodimer = complex of 2 KL-1
  Secreted Klotho homodimer = complex of 2 KL-2
  Activated FGFR1:FRS2 = complex of Activated FGFR1, FRS2(1-508)
References, PMID: 18373495, 10629055, 9660748
Follows, from another pathway: Autocatalytic phosphorylation of FGFR1b; Autocatalytic phosphorylation of FGFR1c; Autocatalytic phosphorylation of Klotho-bound FGFR1c
Leads to: step 2

Reaction 2: Activated FGFR1 phosphorylates FRS2
6 ATP [cytosol] + Activated FGFR1:FRS2 [plasma membrane] => 6 ADP [cytosol] + Activated FGFR1:p-FRS2 [plasma membrane]
Enzyme or catalyst: Activated FGFR1:FRS2 [plasma membrane], protein tyrosine kinase activity (EC 2.7.10.2)
Where:
  Activated FGFR1:p-FRS2 = complex of phospho-FRS2(1-508) {O4'-phospho-L-tyrosine at 436, O4'-phospho-L-tyrosine at 196, O4'-phospho-L-tyrosine at 306, O4'-phospho-L-tyrosine at 349, O4'-phospho-L-tyrosine at 392, O4'-phospho-L-tyrosine at 471}, Activated FGFR1
References, PMID: 9632781, 12026167, 9182757, 8780727
Leads to: step 5, step 8
Leads on, in another pathway, to: Activated FGFR1:p-FRS2 binds GRB2:GAB1:PIK3R1

Reaction 3: Activated FGFR1 binds FRS3
Activated FGFR1 + FRS3 => Activated FGFR1:FRS3
Compartment: plasma membrane
Where:
  Activated FGFR1:FRS3 = complex of Activated FGFR1, FRS3
References, PMID: 19187780, 10629055, 15094036, 9660748
Follows, from another pathway: Autocatalytic phosphorylation of FGFR1b; Autocatalytic phosphorylation of FGFR1c; Autocatalytic phosphorylation of Klotho-bound FGFR1c
Leads to: step 4

Reaction 4: Activated FGFR1 phosphorylates FRS3
Activated FGFR1:FRS3 [plasma membrane] + 5 ATP [cytosol] => 5 ADP [cytosol] + Activated FGFR1:p-FRS3 [plasma membrane]
Enzyme or catalyst: Activated FGFR1:FRS3 [plasma membrane], protein tyrosine kinase activity (EC 2.7.10.2)
Where:
  Activated FGFR1:p-FRS3 = complex of Activated FGFR1, p-5Y-FRS3
  p-5Y-FRS3: with O4'-phospho-L-tyrosine at 192, O4'-phospho-L-tyrosine at 287, O4'-phospho-L-tyrosine at 322, O4'-phospho-L-tyrosine at 417, O4'-phospho-L-tyrosine at 455
References, PMID: 12419216, 9182757
Leads to: step 5, step 8

Reaction 5: Activated FGFR1:p-FRS bind to PPTN11
Activated FGFR1:p-FRS [plasma membrane] + PTPN11 [cytosol] => Activated FGFR1:p-FRS:PTPN11 [plasma membrane]
Where:
  Activated FGFR1:p-FRS = any of Activated FGFR1:p-FRS2, Activated FGFR1:p-FRS3
  Activated FGFR1:p-FRS:PTPN11 = complex of Activated FGFR1:p-FRS, PTPN11
References, PMID: 14534538, 9632781
Leads to: step 6

Reaction 6: Activated FGFR1:p-FRS phosphorylates PPTN11
2 ATP [cytosol] + Activated FGFR1:p-FRS:PTPN11 [plasma membrane] => 2 ADP [cytosol] + Activated FGFR1:p-FRS:p-PTPN11 [plasma membrane]
Enzyme or catalyst: Activated FGFR1:p-FRS:PTPN11 [plasma membrane], protein tyrosine kinase activity (EC 2.7.10.2)
Where:
  Activated FGFR1:p-FRS:p-PTPN11 = complex of p-Y542,Y580-PTPN11, Activated FGFR1:p-FRS
  p-Y542,Y580-PTPN11: with O4'-phospho-L-tyrosine at 542, O4'-phospho-L-tyrosine at 580
References, PMID: 9299490, 14534538, 18373495
Leads to: step 7
Leads on, in another pathway, to: p-CBL:GRB2 binds p-FRS2:activated FGFR1

Reaction 7: Activated FGFR1:p-FRS:p-PTPN11 activates RAS nucleotide exchange
GTP [cytosol] + p21 RAS:GDP [plasma membrane] => p21 RAS:GTP [plasma membrane] + GDP [cytosol]
Activators (+): Activated FGFR1:p-FRS:p-PTPN11 [plasma membrane]
Where:
  p21 RAS:GDP = complex of mature p21 RAS, GDP
  mature p21 RAS = any of S-Farn-Me PalmS NRAS, S-Farn-Me-2xPalmS HRAS
  S-Farn-Me PalmS NRAS: with S-farnesyl-L-cysteine methyl ester at 186, S-palmitoyl-L-cysteine at 181
  S-Farn-Me-2xPalmS HRAS: with S-farnesyl-L-cysteine methyl ester at 186, S-palmitoyl-L-cysteine at 181, S-palmitoyl-L-cysteine at 184
  p21 RAS:GTP = complex of mature p21 RAS, GTP
References, PMID: 9632781, 17227708, 18452557

Reaction 8: Activated FGFR1:p-FRS binds GRB2:SOS1
Activated FGFR1:p-FRS [plasma membrane] + GRB2-1:SOS1 [cytosol] => Activated FGFR1:p-FRS2:GRB2:SOS1 [plasma membrane]
Where:
  GRB2-1:SOS1 = complex of SOS1, GRB2-1
  Activated FGFR1:p-FRS2:GRB2:SOS1 = complex of Activated FGFR1:p-FRS, GRB2-1:SOS1
References, PMID: 11353842, 9182757, 7559490, 11447289, 8780727
Leads to: step 9
Leads on, in another pathway, to: RAS GEFs promote RAS nucleotide exchange

Reaction 9: Activated FGFR1:p-FRS:GRB2:SOS1 activates RAS nucleotide exchange
GTP [cytosol] + p21 RAS:GDP [plasma membrane] => p21 RAS:GTP [plasma membrane] + GDP [cytosol]
Enzyme or catalyst: Activated FGFR1:p-FRS2:GRB2:SOS1 [plasma membrane], guanyl-nucleotide exchange factor activity
References, PMID: 8493579

Participating genes (20): FGF1, FGF10, FGF2, FGF20, FGF22, FGF23, FGF3, FGF4, FGF5, FGF8, FGF9, FGFR1, FRS2, FRS3, GRB2, HRAS, KL, NRAS, PTPN11, SOS1

Name of the pathway: FRS-mediated FGFR1 signaling
Reactome R-GGA-5654693

Part of: Downstream signaling of activated FGFR1

References, PMID: 10377388, 11447289, 9182757, 15863030, 16682955, 18452557